Heme O biosynthesis in Herbiconiux flava

Class: Porphyrin-containing compound metabolism. Proteins placed by automatic annotation (unreviewed entries).

Sub-pathway: heme O from protoheme
Step 1 of 1: heme o synthase (EC 2.5.1.141). Genes: ctaB (BJ984_002567, A0A852SRA7)
  heme b + (2E,6E)-farnesyl diphosphate + H2O = Fe(II)-heme o + diphosphate [RHEA:28070]
